Siroheme biosynthesis in Chromobacterium sinusclupearum

Class: Porphyrin-containing compound metabolism. Proteins placed by automatic annotation (unreviewed entries).

Sub-pathway: precorrin-2 from uroporphyrinogen III
Step 1 of 1: uroporphyrinogen-III C-methyltransferase (EC 2.1.1.107); sirohydrochlorin ferrochelatase (EC 4.99.1.4); precorrin-2 dehydrogenase (EC 1.3.1.76). Genes: cobA (C2134_16295, A0A2K4MJY4)
  uroporphyrinogen III + 2 S-adenosyl-L-methionine = precorrin-2 + 2 S-adenosyl-L-homocysteine + H(+) [RHEA:32459]
  siroheme + 2 H(+) = sirohydrochlorin + Fe(2+) [RHEA:24360]
  precorrin-2 + NAD(+) = sirohydrochlorin + NADH + 2 H(+) [RHEA:15613]

Not placed at a step:
Other members. Genes: cobA (C2134_13480, A0A2K4MMY7)
